One subsystem of AGORA2 Lactobacillus salivarius HO66 ATCC 11741, a genome-scale metabolic model of Lactobacillus salivarius HO66 ATCC 11741, version 2.01: 4 reactions and 1 gene.
Reactions are grouped by the subsystem they have in other AGORA2 strains.

reaction | equation | compartment | EC | gene rule | PMID
Glycochenodeoxycholate hydrolysis by bile salt hydrolase (EC 3.5.1.24) | glycochenodeoxycholate + H2O -> chenodeoxycholate + Glycine + H+ | extracellular | - | 525364.3.126.peg | -
Glycocholate hydrolysis by bile salt hydrolase (EC 3.5.1.24) | glycocholate + H2O -> Cholate + Glycine + H+ | extracellular | - | 525364.3.126.peg | -
Taurochenodeoxycholate hydrolysis by bile salt hydrolase (EC 3.5.1.24, EC 3.5.1.74) | H2O + taurochenodeoxycholate -> chenodeoxycholate + H+ + Taurine | extracellular | - | 525364.3.126.peg | -
Taurocholate hydrolysis by bile salt hydrolase (EC 3.5.1.24) | H2O + taurocholate -> Cholate + H+ + Taurine | extracellular | - | 525364.3.126.peg | -

Subsystem: Bile acid metabolism